Organism: Zea mays
Source: MapMan bin assignment (PLAZA 5.0)

Component PIG-A (2):
LOC100383334, LOC103633205

Component PIG-C (1):
- LOC100273079 (phosphatidylinositolglycan synthase family protein)

Component PIG-H (1):
- LOC100278194 (uncharacterized LOC100278194)

Component PIG-P (2):
- LOC103647350 (phosphatidylinositol N-acetylglucosaminyltransferase subunit P-like)
- LOC118471979 (phosphatidylinositol N-acetylglucosaminyltransferase subunit P)

Component PIG-Q (1):
LOC100279447

Component PIG-Y (1):
- Zm00001eb141680

MapMan bin: Protein modification > lipidation > glycophosphatidylinositol (GPI) anchor addition > GPI pre-assembly > GPI N-acetylglucosamine transferase complex
Identifier: 18.3.4.1.1
Parent bin: Protein modification > lipidation > glycophosphatidylinositol (GPI) anchor addition > GPI pre-assembly
Child terms with annotated genes: Protein modification > lipidation > glycophosphatidylinositol (GPI) anchor addition > GPI pre-assembly > GPI N-acetylglucosamine transferase complex > component PIG-A (2); Protein modification > lipidation > glycophosphatidylinositol (GPI) anchor addition > GPI pre-assembly > GPI N-acetylglucosamine transferase complex > component PIG-C (1); Protein modification > lipidation > glycophosphatidylinositol (GPI) anchor addition > GPI pre-assembly > GPI N-acetylglucosamine transferase complex > component PIG-H (1); Protein modification > lipidation > glycophosphatidylinositol (GPI) anchor addition > GPI pre-assembly > GPI N-acetylglucosamine transferase complex > component PIG-P (2); Protein modification > lipidation > glycophosphatidylinositol (GPI) anchor addition > GPI pre-assembly > GPI N-acetylglucosamine transferase complex > component PIG-Q (1); Protein modification > lipidation > glycophosphatidylinositol (GPI) anchor addition > GPI pre-assembly > GPI N-acetylglucosamine transferase complex > component PIG-Y (1)
